Organism: Nothobranchius furzeri. Proteins placed by automatic annotation (unreviewed entries).

Sub-pathway: creatine from L-arginine and glycine
Step 1 of 2: glycine amidinotransferase (EC 2.1.4.1). Genes: GATM (A0A8C6PPV5)
  L-arginine + glycine = guanidinoacetate + L-ornithine [RHEA:13201]
Step 2 of 2: guanidinoacetate N-methyltransferase (EC 2.1.1.2). Genes: GAMT (A0A1A7ZUF7)
  guanidinoacetate + S-adenosyl-L-methionine = creatine + S-adenosyl-L-homocysteine + H(+) [RHEA:10656]

Pathway: creatine biosynthesis (amine and polyamine biosynthesis) in Nothobranchius furzeri.
